Organism: Elaeis guineensis
Source: MapMan bin assignment (PLAZA 5.0)

Genes assigned to this bin (1):
- p5.00_sc00265_p0009

MapMan bin: Cell cycle organisation > mitosis and meiosis > chromatin condensation > condensin II complex > component CAP-G2
Identifier: 13.3.1.3.2
Parent bin: Cell cycle organisation > mitosis and meiosis > chromatin condensation > condensin II complex
